Phytohormone action > abscisic acid > biosynthesis
Brassica napus, MapMan bin assignment (PLAZA 5.0)

Identifier: 11.1.1
Parent bin: Phytohormone action > abscisic acid
Child terms with annotated genes: Phytohormone action > abscisic acid > biosynthesis > zeaxanthin epoxidase (ABA1) (4); Phytohormone action > abscisic acid > biosynthesis > neoxanthin synthase (ABA4) (2); Phytohormone action > abscisic acid > biosynthesis > neoxanthin biosynthesis cofactor (NXD1) (4); Phytohormone action > abscisic acid > biosynthesis > neoxanthin cleavage protein (18); Phytohormone action > abscisic acid > biosynthesis > xanthoxin oxidase (ABA2) (2); Phytohormone action > abscisic acid > biosynthesis > xanthoxin oxidase molybdopterin sulfurase (ABA3) (2); Phytohormone action > abscisic acid > biosynthesis > abscisic aldehyde oxidase (13)

Phytohormone action > abscisic acid > biosynthesis > zeaxanthin epoxidase (ABA1) (4):
A07p16900 A09p09580 C07p24710 C09p11330

Phytohormone action > abscisic acid > biosynthesis > neoxanthin synthase (ABA4) (2):
C02p22440, A02p13930

Phytohormone action > abscisic acid > biosynthesis > neoxanthin biosynthesis cofactor (NXD1) (4):
C05p26800, A07p11480, A09p37960, C07p17290

Phytohormone action > abscisic acid > biosynthesis > neoxanthin cleavage protein (18):
C01p12210, C07p13110, A01p39270, C05p52880, C05p28900, A03p51210, A07p43650, A07p08380, A02p22150, C07p49640, A05p34940, C02p35560, A03p38830, C03p47000, C01p50070, A09p36420, A01p10260, C06p52330

Phytohormone action > abscisic acid > biosynthesis > xanthoxin oxidase (ABA2) (2):
C06p07770, A06p01870

Phytohormone action > abscisic acid > biosynthesis > xanthoxin oxidase molybdopterin sulfurase (ABA3) (2):
A06p12540 C05p14850

Phytohormone action > abscisic acid > biosynthesis > abscisic aldehyde oxidase (13):
- BNapus_Darmor_BZH_scaffold_38p01240
- C04p56410
- A04p20620
- A09p01610
- C09p55090
- C02p10550
- A10p02990
- A06p22420
- A06p26650
- C09p01710
- C05p02750
- A10p19070
- C03p68600
